Biotin biosynthesis in Sulfurospirillum deleyianum DSM 6946

Class: Cofactor biosynthesis. Proteins placed by automatic annotation (unreviewed entries).

Sub-pathway: 7,8-diaminononanoate from 8-amino-7-oxononanoate (SAM route)
Step 1 of 1: adenosylmethionine--8-amino-7-oxononanoate transaminase (EC 2.6.1.62). Genes: bioA (Sdel_1425, D1B2X3)
  (8S)-8-amino-7-oxononanoate + S-adenosyl-L-methionine = S-adenosyl-4-methylsulfanyl-2-oxobutanoate + (7R,8S)-7,8-diammoniononanoate [RHEA:16861]

Sub-pathway: biotin from 7,8-diaminononanoate
Step 1 of 2: dethiobiotin synthase (EC 6.3.3.3). Genes: bioD (Sdel_1640, D1B3I5)
  (7R,8S)-7,8-diammoniononanoate + CO2 + ATP = (4R,5S)-dethiobiotin + ADP + phosphate + 3 H(+) [RHEA:15805]
  (7R,8S)-8-amino-7-(carboxyamino)nonanoate + ATP = (4R,5S)-dethiobiotin + ADP + phosphate + H(+) [RHEA:63684]
Step 2 of 2: biotin synthase (EC 2.8.1.6). Genes: bioB (Sdel_2231, D1B573)
  (4R,5S)-dethiobiotin + (sulfur carrier)-SH + 2 reduced [2Fe-2S]-[ferredoxin] + 2 S-adenosyl-L-methionine = (sulfur carrier)-H + biotin + 2 5'-deoxyadenosine + 2 L-methionine + 2 oxidized [2Fe-2S]-[ferredoxin] [RHEA:22060]
